A KEGG organism pathway
Organism: Actinomadura citrea (Prokaryotes > Bacteria > Actinomycetota > Actinomadura)
Projected from a reference pathway through KEGG orthologs, so not all of it need apply to this organism.

[Reaction sequence 1]
1. D-Fructose 6-phosphate => D-Glucosamine 6-phosphate. L-Glutamine + D-Fructose 6-phosphate <=> L-Glutamate + D-Glucosamine 6-phosphate (R00768, EC 2.6.1.16). Catalysed by glutamine---fructose-6-phosphate transaminase (isomerizing): glmS (OG979_22985), OG979_24250.
2. D-Glucosamine 6-phosphate <=> alpha-D-Glucosamine 1-phosphate. alpha-D-Glucosamine 1-phosphate <=> D-Glucosamine 6-phosphate (R02060, EC 5.4.2.10). Catalysed by phosphoglucosamine mutase: glmM (OG979_22915).
3. alpha-D-Glucosamine 1-phosphate => N-Acetyl-alpha-D-glucosamine 1-phosphate. Acetyl-CoA + alpha-D-Glucosamine 1-phosphate <=> CoA + N-Acetyl-alpha-D-glucosamine 1-phosphate (R05332, EC 2.3.1.157). Catalysed by bifunctional UDP-N-acetylglucosamine pyrophosphorylase / glucosamine-1-phosphate N-acetyltransferase: glmU (OG979_11100).
4. N-Acetyl-alpha-D-glucosamine 1-phosphate => UDP-N-acetyl-alpha-D-glucosamine. UTP + N-Acetyl-alpha-D-glucosamine 1-phosphate <=> Diphosphate + UDP-N-acetyl-alpha-D-glucosamine (R00416, EC 2.7.7.23). Catalysed by bifunctional UDP-N-acetylglucosamine pyrophosphorylase / glucosamine-1-phosphate N-acetyltransferase: glmU.
5. UDP-N-acetyl-alpha-D-glucosamine => UDP-N-acetyl-3-(1-carboxyvinyl)-D-glucosamine. Phosphoenolpyruvate + UDP-N-acetyl-alpha-D-glucosamine <=> UDP-N-acetyl-3-(1-carboxyvinyl)-D-glucosamine + Orthophosphate (R00660, EC 2.5.1.7). Catalysed by UDP-N-acetylglucosamine 1-carboxyvinyltransferase: murA (OG979_16875), murA (OG979_42170).
6. UDP-N-acetyl-3-(1-carboxyvinyl)-D-glucosamine => UDP-N-acetylmuramate. UDP-N-acetylmuramate + NAD+ <=> UDP-N-acetyl-3-(1-carboxyvinyl)-D-glucosamine + NADH + H+ (R03191, EC 1.3.1.98). Catalysed by UDP-N-acetylmuramate dehydrogenase: OG979_22430. Alternatively: UDP-N-acetylmuramate + NADP+ <=> UDP-N-acetyl-3-(1-carboxyvinyl)-D-glucosamine + NADPH + H+ (R03192, EC 1.3.1.98). Catalysed by UDP-N-acetylmuramate dehydrogenase: OG979_22430.

[Reaction sequence 2]
1. D-Fructose 6-phosphate <=> D-Mannose 6-phosphate. D-Mannose 6-phosphate <=> D-Fructose 6-phosphate (R00772, EC 5.3.1.8). Catalysed by mannose-6-phosphate isomerase: manA (OG979_30605).
2. D-Mannose 6-phosphate <=> D-Mannose 1-phosphate (R01818, EC 5.4.2.8). Catalysed by phosphomannomutase: OG979_23575, OG979_24085; mannose-1-phosphate guanylyltransferase / phosphomannomutase: OG979_39760.
3. D-Mannose 1-phosphate <=> GDP-mannose. GTP + D-Mannose 1-phosphate <=> Diphosphate + GDP-mannose (R00885, EC 2.7.7.13). Catalysed by mannose-1-phosphate guanylyltransferase: OG979_24025; mannose-1-phosphate guanylyltransferase / phosphomannomutase: OG979_39760.
4. GDP-mannose => GDP-4-dehydro-6-deoxy-D-mannose. GDP-mannose <=> GDP-4-dehydro-6-deoxy-D-mannose + H2O (R00888, EC 4.2.1.47). Catalysed by GDPmannose 4,6-dehydratase: OG979_41440.
5. GDP-4-dehydro-6-deoxy-D-mannose => GDP-4-amino-4,6-dideoxy-alpha-D-mannose. GDP-4-amino-4,6-dideoxy-alpha-D-mannose + 2-Oxoglutarate <=> GDP-4-dehydro-6-deoxy-D-mannose + L-Glutamate (R10460, EC 2.6.1.102). Catalysed by perosamine synthetase: OG979_20845.

[Reaction sequence 3]
1. alpha-D-Galactose => alpha-D-Galactose 1-phosphate. ATP + alpha-D-Galactose <=> ADP + alpha-D-Galactose 1-phosphate (R01092, EC 2.7.1.6). Catalysed by galactokinase: galK (OG979_23455).
2. alpha-D-Galactose 1-phosphate <=> UDP-alpha-D-galactose. UDP-glucose + alpha-D-Galactose 1-phosphate <=> D-Glucose 1-phosphate + UDP-alpha-D-galactose (R00955, EC 2.7.7.12). Catalysed by UDPglucose--hexose-1-phosphate uridylyltransferase: galT (OG979_26220).

[Reaction sequence 4]
1. UDP-glucose <=> UDP-alpha-D-galactose (R00291, EC 5.1.3.2). Catalysed by UDP-glucose 4-epimerase: OG979_08660, OG979_21715, galE (OG979_23460), galE (OG979_24835).
2. UDP-alpha-D-galactose <=> UDP-alpha-D-galactofuranose (R00505, EC 5.4.99.9). Catalysed by UDP-galactopyranose mutase: glf (OG979_13500).

[Reaction sequence 5 (genes listed for only part of it)]
1. alpha-D-Glucose => alpha-D-Glucose 6-phosphate. ATP + alpha-D-Glucose <=> ADP + alpha-D-Glucose 6-phosphate (R01786, EC 2.7.1.2). Catalysed by glucokinase: glk (OG979_31020); glucokinase: OG979_01090, OG979_04570, OG979_10815, OG979_24990, OG979_28655, OG979_30610. Alternatively: Polyphosphate + alpha-D-Glucose <=> Polyphosphate + alpha-D-Glucose 6-phosphate (R02189, EC 2.7.1.63). Catalysed by polyphosphate glucokinase: OG979_34365.
2. alpha-D-Glucose 6-phosphate <=> D-Glucose 1-phosphate. Reaction R00959. No gene is listed for this step.
3. D-Glucose 1-phosphate <=> UDP-glucose. UTP + D-Glucose 1-phosphate <=> Diphosphate + UDP-glucose (R00289, EC 2.7.7.9). Catalysed by UTP--glucose-1-phosphate uridylyltransferase: galU (OG979_11720).

[Further reactions]
- UDP-glucose => UDP-glucuronate. UDP-glucose + H2O + 2 NAD+ <=> UDP-glucuronate + 2 NADH + 2 H+ (R00286, EC 1.1.1.22). Catalysed by UDPglucose 6-dehydrogenase: OG979_16220, OG979_23790.
- UDP-N-acetyl-alpha-D-glucosamine <=> UDP-N-acetyl-D-mannosamine (R00420, EC 5.1.3.14). Catalysed by UDP-N-acetylglucosamine 2-epimerase (non-hydrolysing): wecB (OG979_23910).
- Chitin => N-Acetyl-D-glucosamine. Chitin + H2O <=> N-Acetyl-D-glucosamine + Chitin (R01206, EC 3.2.1.14). Catalysed by chitinase: OG979_27275, OG979_28890.
- N-Acetyl-D-mannosamine 6-phosphate <=> N-Acetyl-D-glucosamine 6-phosphate. N-Acetyl-D-glucosamine 6-phosphate <=> N-Acetyl-D-mannosamine 6-phosphate (R02087, EC 5.1.3.9). Catalysed by N-acylglucosamine-6-phosphate 2-epimerase: OG979_01095.
- N-Acetyl-D-glucosamine 6-phosphate => D-Glucosamine 6-phosphate. N-Acetyl-D-glucosamine 6-phosphate + H2O <=> D-Glucosamine 6-phosphate + Acetate (R02059, EC 3.5.1.25). Catalysed by N-acetylglucosamine-6-phosphate deacetylase: nagA (OG979_11695), nagA (OG979_24245).
- N-Acetyl-D-glucosamine => N-Acetyl-D-glucosamine 6-phosphate. Protein N(pi)-phospho-L-histidine + N-Acetyl-D-glucosamine <=> Protein histidine + N-Acetyl-D-glucosamine 6-phosphate (R05199, EC 2.7.1.193). Catalysed by sugar PTS system EIIA component: OG979_24260; N-acetylglucosamine PTS system EIICBA or EIICB component: OG979_24235.
- D-Glucosaminide => D-Glucosamine. D-Glucosamine + D-Glucosaminide <=> D-Glucosaminide + H2O (R01966, EC 3.2.1.165). Catalysed by exo-1,4-beta-D-glucosaminidase: OG979_21010.
- Chitin => Chitobiose. Chitin + H2O <=> Chitobiose + Chitin (R02334, EC 3.2.1.14). Catalysed by chitinase: OG979_27275, OG979_28890.
- Chitobiose => N-Acetyl-D-glucosamine. Chitobiose + H2O <=> 2 N-Acetyl-D-glucosamine (R00022, EC 3.2.1.52). Catalysed by beta-N-acetylhexosaminidase: OG979_05990, OG979_24285, OG979_39290; hexosaminidase: OG979_21005, OG979_28625.
- N-Acetylmuramic acid 6-phosphate <=> N-Acetyl-D-glucosamine 6-phosphate. (R)-Lactate + N-Acetyl-D-glucosamine 6-phosphate <=> N-Acetylmuramic acid 6-phosphate + H2O (R08555, EC 4.2.1.126). Catalysed by N-acetylmuramic acid 6-phosphate etherase: OG979_24300, OG979_34790.
- N-Acetylmuramate => N-Acetylmuramic acid 6-phosphate. N-Acetylmuramate + Protein N(pi)-phospho-L-histidine <=> N-Acetylmuramic acid 6-phosphate + Protein histidine (R08559, EC 2.7.1.192). Catalysed by sugar PTS system EIIA component: OG979_24260.
- alpha-D-Glucose 6-phosphate <=> beta-D-Fructose 6-phosphate (R02740, EC 5.3.1.9). Catalysed by glucose-6-phosphate isomerase: OG979_37165, OG979_37170, OG979_37175, pgi (OG979_39865).
- alpha-D-Glucose 6-phosphate <=> D-Fructose 6-phosphate (R13199, EC 5.3.1.9). Catalysed by glucose-6-phosphate isomerase: OG979_37165, OG979_37170, OG979_37175, pgi.
- D-Glucose 1-phosphate => dTDP-glucose. dTTP + D-Glucose 1-phosphate <=> Diphosphate + dTDP-glucose (R02328, EC 2.7.7.24). Catalysed by glucose-1-phosphate thymidylyltransferase: OG979_40660.
- 1,4-beta-D-Xylan => D-Xylose. D-Xylose + 1,4-beta-D-Xylan <=> 1,4-beta-D-Xylan + H2O (R01433, EC 3.2.1.37). Catalysed by xylan 1,4-beta-xylosidase: OG979_41335.
- UDP-L-arabinose <=> UDP-L-arabinofuranose (R09009, EC 5.4.99.9). Catalysed by UDP-galactopyranose mutase: glf.
- D-Glucose => alpha-D-Glucose 6-phosphate. Protein N(pi)-phospho-L-histidine + D-Glucose <=> Protein histidine + alpha-D-Glucose 6-phosphate (R02738, EC 2.7.1.199). Catalysed by sugar PTS system EIIA component: OG979_24260.

This pathway is Amino sugar and nucleotide sugar metabolism - Actinomadura citrea.
KEGG pathway acir00520
Class: Metabolism > Glycan biosynthesis and metabolism

[Modules complete in this genome]
- UDP-Gal biosynthesis, Gal => UDP-Gal (M00554)
- UDP-GlcNAc biosynthesis, prokaryotes, Fru-6P => UDP-GlcNAc (M00909)
- UDP-MurNAc biosynthesis, Fru-6P => UDP-MurNAc (M00995)
- GDP-D-Rha4N biosynthesis, Fru-6P => GDP-D-Rha4N (M01006)
- UDP-Galf biosynthesis, UDP-Glc => UDP-Galf (M01004)
- GDP-Man biosynthesis, Fru-6P => GDP-Man (M01000)
